Organism: Glycine soja

Inferred computationally, by protein orthology, from the curated rice pathway; names of forms and residue numbers follow that pathway's proteins.

Steps, following the curated links (steps without a link are placed after those that make their inputs):

Step 1: 4,4-dimethyl-5alpha-cholesta-8-en-3-beta-ol+O2+NAD(P)H->4alpha-hydroxymethyl-4beta-methyl-5alpha-cholesta-8-en-3beta-ol+H2O+NAD(P)+
Reaction: 4,4-dimethyl-5alpha-cholesta-8-en-3-beta-ol + O2 + NAD(P)H -> 4alpha-hydroxymethyl-4beta-methyl-5alpha-cholesta-8-en-3beta-ol + H2O + NAD(P)+
Compartment: cytosol
Enzyme or catalyst: Homologues of fatty acid hydroxylase (LOC_OS11G48020.1), C-4 methylsterol oxidase activity (EC 1.14.18.9)
Where:
  NAD(P)H = any of NADH, NADPH
  NAD(P)+ = any of NAD+, NADP+
  Homologues of fatty acid hydroxylase (LOC_OS11G48020.1) = any of LOC114410260, LOC114379876
Next: step 2

Step 2: 4alpha-hydroxymethyl-4beta-methyl-5alpha-cholesta-8-en-3beta-ol+O2+NAD(P)H->4alpha-formyl-4beta-methyl-5alpha-cholesta-8-en-3beta-ol+H2O+NAD(P)+
Reaction: 4alpha-hydroxymethyl-4beta-methyl-5alpha-cholesta-8-en-3beta-ol + O2 + NAD(P)H -> 4alpha-formyl-4beta-methyl-5alpha-cholesta-8-en-3beta-ol + H2O + NAD(P)+
Compartment: cytosol
Enzyme or catalyst: Homologues of fatty acid hydroxylase (LOC_OS11G48020.1), C-4 methylsterol oxidase activity (EC 1.14.18.9)
Next: step 3

Step 3: 4alpha-formyl-4beta-methyl-5alpha-cholesta-8-en-3beta-ol+O2+NAD(P)H->4alpha-carboxy-4beta-methyl-5alpha-cholesta-8-en-3beta-ol+H2O+NAD(P)+
Reaction: 4alpha-formyl-4beta-methyl-5alpha-cholesta-8-en-3beta-ol + O2 + NAD(P)H -> 4alpha-carboxy-4beta-methyl-5alpha-cholesta-8-en-3beta-ol + H2O + NAD(P)+
Compartment: cytosol
Enzyme or catalyst: Homologues of fatty acid hydroxylase (LOC_OS11G48020.1), C-4 methylsterol oxidase activity (EC 1.14.18.9)

Step 4: 4alpha-methyl-cholesta-8-enol+O2+NAD(P)H->4alpha-hydroxymethyl-5alpha-cholesta-8-en-3beta-ol+H2O+NAD(P)+
Reaction: 4alpha-methyl-cholesta-8-enol + O2 + NAD(P)H -> 4alpha-hydroxymethyl-5alpha-cholesta-8-en-3beta-ol + H2O + NAD(P)+
Compartment: cytosol
Enzyme or catalyst: Homologues of fatty acid hydroxylase (LOC_OS11G48020.1), C-4 methylsterol oxidase activity (EC 1.14.18.9)
Next: step 5

Step 5: 4alpha-hydroxymethyl-5alpha-cholesta-8-en-3beta-ol+O2+NAD(P)H->4alpha-formyl-5alpha-cholesta-8-en-3beta-ol+H2O+NAD(P)+
Reaction: 4alpha-hydroxymethyl-5alpha-cholesta-8-en-3beta-ol + O2 + NAD(P)H -> 4alpha-formyl-5alpha-cholesta-8-en-3beta-ol + H2O + NAD(P)+
Compartment: cytosol
Enzyme or catalyst: Homologues of fatty acid hydroxylase (LOC_OS11G48020.1), C-4 methylsterol oxidase activity (EC 1.14.18.9)
Next: step 6

Step 6: 4alpha-formyl-5alpha-cholesta-8-en-3beta-ol+O2+NAD(P)H->4alpha-carboxy-5alpha-cholesta-8-en-3beta-ol+H2O+NAD(P)+
Reaction: 4alpha-formyl-5alpha-cholesta-8-en-3beta-ol + O2 + NAD(P)H -> 4alpha-carboxy-5alpha-cholesta-8-en-3beta-ol + H2O + NAD(P)+
Compartment: cytosol
Enzyme or catalyst: Homologues of fatty acid hydroxylase (LOC_OS11G48020.1), C-4 methylsterol oxidase activity (EC 1.14.18.9)

Step 7: Farnesyl-diphosphate farnesyltransferase
Reaction: FAPP -> PPi + PSQPP
Compartment: cytosol
Enzyme or catalyst: Homologues of squalene synthetase (LOC_OS07G10130.1), obsolete farnesyl-diphosphate farnesyltransferase activity (EC 2.5.1.21)
Where:
  FAPP = 2-trans,6-trans-farnesyl diphosphate(3-)
  PSQPP = presqualene diphosphate
  Homologues of squalene synthetase (LOC_OS07G10130.1) = any of LOC114380149, LOC114376748
Next: step 8

Step 8: presqualene diphosphate+NAD(P)H->squalene+NAD(P)++diphosphate
Reaction: PSQPP + NAD(P)H -> SQNE + NAD(P)+ + PPi
Compartment: cytosol
Enzyme or catalyst: Homologues of squalene synthetase (LOC_OS07G10130.1), obsolete farnesyl-diphosphate farnesyltransferase activity (EC 2.5.1.21)
Where:
  SQNE = squalene

Step 9: zymostenol->lathosterol
Reaction: ZSOL -> lathosterol
Compartment: cytosol
Enzyme or catalyst: Homologues of 3-beta-hydroxysteroid-Delta-isomerase (LOC_OS01G01369.1), cholestenol delta-isomerase activity (EC 5.3.3.5)
Where:
  ZSOL = zymosterol
  lathosterol = 5alpha-cholest-7-en-3beta-ol
  Homologues of 3-beta-hydroxysteroid-Delta-isomerase (LOC_OS01G01369.1) = any of LOC114381840, LOC114424973, LOC114367307, LOC114367284

Participating genes (8): LOC114367284, LOC114367307, LOC114376748, LOC114379876, LOC114380149, LOC114381840, LOC114410260, LOC114424973

Pathway: Cholesterol biosynthesis II (via 24,25-dihydrolanosterol)
Plant Reactome R-GSO-1119286; GO: obsolete cholesterol biosynthetic process via 24,25-dihydrolanosterol (GO:0033488)

Part of: Fatty acid and lipid metabolism